# Caprolactam degradation - Microbulbifer hydrolyticus
KEGG pathway mhyd00930
Organism: Microbulbifer hydrolyticus (Prokaryotes > Bacteria > other Gammaproteobacteria > Microbulbifer)
The steps and any description are KEGG's general ones. This genome's genes are matched to them by orthology.
Class: Metabolism > Xenobiotics biodegradation and metabolism

Reactions:
- 5-Carboxy-2-pentenoyl-CoA => (3S)-3-Hydroxyadipyl-CoA. 5-Carboxy-2-pentenoyl-CoA + H2O <=> (3S)-3-Hydroxyadipyl-CoA (R06942, EC 4.2.1.17). Catalysed by 3-hydroxyacyl-CoA dehydrogenase / enoyl-CoA hydratase / 3-hydroxybutyryl-CoA epimerase: GTQ55_10550; 3-hydroxyacyl-CoA dehydrogenase / enoyl-CoA hydratase / 3-hydroxybutyryl-CoA epimerase / enoyl-CoA isomerase: fadB (GTQ55_07580).
- (3S)-3-Hydroxyadipyl-CoA => 3-Oxoadipyl-CoA. (3S)-3-Hydroxyadipyl-CoA + NAD+ <=> 3-Oxoadipyl-CoA + NADH + H+ (R06941, EC 1.1.1.35). Catalysed by 3-hydroxyacyl-CoA dehydrogenase / enoyl-CoA hydratase / 3-hydroxybutyryl-CoA epimerase: GTQ55_10550; 3-hydroxyacyl-CoA dehydrogenase / enoyl-CoA hydratase / 3-hydroxybutyryl-CoA epimerase / enoyl-CoA isomerase: fadB.

Compounds on the reference map, across all species:
Cyclohexanone; Cyclohexylamine; Cyclohexanol; 2-Hydroxycyclohexan-1-one; N-(6-Aminohexanoyl)-6-aminohexanoate; epsilon-Caprolactone; 3-Oxoadipyl-CoA; 6-Aminohexanoate; Cyclohexylsulfamate; 6-Hydroxyhexan-6-olide; trans-1,2-Cyclohexanediol; 1,8-Diazacyclotetradecane-2,9-dione; Adipate semialdehyde; 6-Hydroxyhexanoic acid; Adipate; Cyclohexane-1,2-dione; epsilon-Caprolactam; Cyclohexane; N-Cyclohexylformamide; Cyclohexyl isocyanide; cis-1,2-Cyclohexanediol; Adipyl-CoA; 5-Carboxy-2-pentenoyl-CoA; (3S)-3-Hydroxyadipyl-CoA; [N-(6-Aminohexanoyl)]n; 6-Aminohexanoate cyclic oligomer

Related pathways:
- Benzoate degradation
